Pathway: Vancomycin resistance - Campylobacter bilis
KEGG pathway cbii01502
Organism: Campylobacter bilis (Prokaryotes > Bacteria > Campylobacterota > Campylobacter)
The steps and any description are KEGG's general ones. This genome's genes are matched to them by orthology.
Only part of this genome's gene assignments is listed here.
Class: Human Diseases > Drug resistance: antimicrobial

Genes:
- mraY (ACEN41_01700): phospho-N-acetylmuramoyl-pentapeptide-transferase [K01000; EC 2.7.8.13]
- ACEN41_03405: D-alanine-D-alanine ligase [K01921; EC 6.3.2.4]
- murG (ACEN41_04475): UDP-N-acetylglucosamine--N-acetylmuramyl-(pentapeptide) pyrophosphoryl-undecaprenol N-acetylglucosamine transferase [K02563; EC 2.4.1.227]
